Gene set: KEGG_REPLICATION_FACTOR_C_SUBUNIT_3/5
Species: Populus trichocarpa
Database: PlantGSEA
Description: replication factor C subunit 3/5

Genes (2):
- Potri.002G081200
- Potri.019G040000
